# Homologous recombination - Solibacillus silvestris StLB046
KEGG pathway siv03440
Organism: Solibacillus silvestris StLB046 (Prokaryotes > Bacteria > Bacilli > Solibacillus)
Genes are placed on KEGG's reference pathway by orthology. The organism may not use every step.
Class: Genetic Information Processing > Replication and repair

Genes
* SSIL_2947: polyribonucleotide nucleotidyltransferase [K00962; EC 2.7.7.8]
* SSIL_2856: DNA primase [K02316; EC 2.7.7.101]
* SSIL_1198: DNA polymerase I [K02335; EC 2.7.7.7]
* SSIL_1177: DNA polymerase III, alpha subunit [K02337; EC 2.7.7.7]
* dnaN (SSIL_0103): DNA polymerase sliding clamp subunit [K02338; EC 2.7.7.7]
* SSIL_1531: DNA polymerase III, delta subunit [K02340; EC 2.7.7.7]
* SSIL_0051: ATPase [K02341; EC 2.7.7.7]
* SSIL_0945: DNA polymerase III, alpha subunit [K02342; EC 2.7.7.7]
* SSIL_0062: DNA polymerase III, gamma/tau subunits [K02343; EC 2.7.7.7]
* SSIL_0121: single-stranded DNA-binding protein [K03111]
* SSIL_3355: single-stranded DNA-binding protein [K03111]
* SSIL_1203: replication initiation and membrane attachment protein [K03346]
* SSIL_0610: ATPase [K03546]
* SSIL_0609: DNA repair exonuclease [K03547]
* SSIL_1482: holliday junction resolvasome, DNA-binding subunit [K03550]
* ruvB (SSIL_1483): holliday junction resolvasome, helicase subunit [K03551; EC 5.6.2.4]
* recA (SSIL_2921): RecA/RadA recombinase [K03553]
* recX (SSIL_0643): uncharacterized protein [K03565]
* SSIL_1500: ATP-dependent exoDNAse alpha subunit [K03581; EC 3.1.11.5]
* recO (SSIL_2871): recombinational DNA repair protein [K03584]
* recF (SSIL_0101): recombinational DNA repair ATPase [K03629]
* recN (SSIL_1705): ATPase [K03631]
* SSIL_0815: superfamily II DNA helicase [K03654; EC 5.6.2.4]
* SSIL_2118: superfamily II DNA helicase [K03654; EC 5.6.2.4]
* SSIL_2741: superfamily II DNA helicase [K03654; EC 5.6.2.4]
* SSIL_3039: RecG-like helicase [K03655; EC 5.6.2.4]
* SSIL_0493: superfamily I DNA and RNA helicase [K03657; EC 5.6.2.4]
* SSIL_0735: superfamily I DNA and RNA helicase [K03657; EC 5.6.2.4]
* SSIL_0817: superfamily I DNA and RNA helicase [K03657; EC 5.6.2.4]
* SSIL_3482: superfamily I DNA and RNA helicase [K03657; EC 5.6.2.4]
* SSIL_3499: superfamily I DNA and RNA helicase [K03657; EC 5.6.2.4]
* SSIL_3543: superfamily I DNA and RNA helicase [K03657; EC 5.6.2.4]
* SSIL_2681: penicillin-binding protein-related factor A, putative recombinase [K03700]
* SSIL_2957: DNA polymerase III, alpha subunit [K03763; EC 2.7.7.7]
* SSIL_3055: primosomal protein N' [K04066; EC 5.6.2.4]
* SSIL_0060: recombinational DNA repair protein [K06187]
* SSIL_1493: single-stranded DNA-specific exonuclease [K07462; EC 3.1.-.-]
* SSIL_1204: primosomal protein DnaI [K11144]
* SSIL_3248: ATP-dependent exoDNAse beta subunit [K16898; EC 5.6.2.4, 3.1.-.-]
* SSIL_3249: ATP-dependent nuclease, subunit B [K16899; EC 5.6.2.4, 3.1.-.-]
